UDP-alpha-D-glucuronate biosynthesis in Zootermopsis nevadensis

Class: Nucleotide-sugar biosynthesis. Proteins placed by automatic annotation (unreviewed entries).

Sub-pathway: UDP-alpha-D-glucuronate from UDP-alpha-D-glucose
Step 1 of 1: UDP-glucose 6-dehydrogenase (EC 1.1.1.22). Genes: L798_00966 (A0A067QJ98)
  UDP-alpha-D-glucose + 2 NAD(+) + H2O = UDP-alpha-D-glucuronate + 2 NADH + 3 H(+) [RHEA:23596]
